A KEGG organism pathway
Organism: Meyerozyma guilliermondii (Eukaryotes > Fungi > Ascomycetes > Pichiomycetes)
Genes are placed on KEGG's reference pathway by orthology. The organism may not use every step.

Reactions
  Cephalosporin C => (7R)-7-(5-Carboxy-5-oxopentanoyl)aminocephalosporinate. Cephalosporin C + H2O + Oxygen <=> (7R)-7-(5-Carboxy-5-oxopentanoyl)aminocephalosporinate + Ammonia + Hydrogen peroxide (R07400, EC 1.4.3.3). Catalysed by D-amino-acid oxidase: PGUG_00766, PGUG_05057, PGUG_04682, PGUG_03358, PGUG_02493.

Other genes on the map
  PGUG_05167: hypothetical protein [K19200]

The pathway described above: Penicillin and cephalosporin biosynthesis - Meyerozyma guilliermondii
KEGG pathway pgu00311
Class: Metabolism > Biosynthesis of other secondary metabolites
